A KEGG organism pathway
Organism: Rhodopirellula sp. P2 (Prokaryotes > Bacteria > Planctomycetota > Rhodopirellula)
Projected from a reference pathway through KEGG orthologs, so not all of it need apply to this organism.
Only part of this genome's gene assignments is listed here.

Reaction sequence 1 (genes listed for only part of it)
Step 1: D-Galactose <=> alpha-D-Galactose (R10619, EC 5.1.3.3). Catalysed by aldose 1-epimerase: PSR62_10525, PSR62_20895.
Step 2: alpha-D-Galactose => alpha-D-Galactose 1-phosphate. Reaction R01092.
Step 3: alpha-D-Galactose 1-phosphate + UDP-glucose <=> UDP-alpha-D-galactose + D-Glucose 1-phosphate. UDP-glucose + alpha-D-Galactose 1-phosphate <=> D-Glucose 1-phosphate + UDP-alpha-D-galactose (R00955, EC 2.7.7.12). Catalysed by UDPglucose--hexose-1-phosphate uridylyltransferase: PSR62_10285.
Step 4: UDP-alpha-D-galactose <=> UDP-glucose. UDP-glucose <=> UDP-alpha-D-galactose (R00291, EC 5.1.3.2). Catalysed by UDP-glucose 4-epimerase: galE (PSR62_11215).

Further reactions
D-Tagatose 6-phosphate <=> D-Tagatose 1,6-bisphosphate. D-Tagatose 6-phosphate + ATP <=> D-Tagatose 1,6-bisphosphate + ADP (R03236, EC 2.7.1.11). Catalysed by ATP-dependent phosphofructokinase / diphosphate-dependent phosphofructokinase: PSR62_08470.
alpha-D-Glucose <=> alpha-D-Glucose 6-phosphate. ATP + alpha-D-Glucose <=> ADP + alpha-D-Glucose 6-phosphate (R01786, EC 2.7.1.2). Catalysed by glucokinase: PSR62_16200, PSR62_20095, PSR62_20755.
Sucrose => D-Glucose + D-Fructose. Sucrose + H2O <=> D-Fructose + D-Glucose (R00801, EC 3.2.1.20). Catalysed by alpha-glucosidase: PSR62_24625.
D-Glucose 1-phosphate <=> UDP-glucose. UTP + D-Glucose 1-phosphate <=> Diphosphate + UDP-glucose (R00289, EC 2.7.7.9). Catalysed by UTP--glucose-1-phosphate uridylyltransferase: PSR62_05510.
D-Glucose 1-phosphate <=> alpha-D-Glucose 6-phosphate (R00959, EC 5.4.2.2). Catalysed by phosphoglucomutase: PSR62_11690.

This pathway is Galactose metabolism - Rhodopirellula sp. P2.
KEGG pathway rhoi00052
Class: Metabolism > Carbohydrate metabolism
